Folate biosynthesis - Acetobacter oryzifermentans
KEGG pathway asv00790
Organism: Acetobacter oryzifermentans (Prokaryotes > Bacteria > Alphaproteobacteria > Acetobacter)
Genes are placed on KEGG's reference pathway by orthology. The organism may not use every step.
Only part of this genome's gene assignments is listed here.
Class: Metabolism > Metabolism of cofactors and vitamins

PreQ1 biosynthesis, GTP => 7-Aminomethyl-7-deazaguanine (module M00988, complete in this genome):
1. GTP => Formamidopyrimidine nucleoside triphosphate. GTP + H2O <=> Formamidopyrimidine nucleoside triphosphate (R00428, EC 3.5.4.16). Catalysed by GTP cyclohydrolase IA: WG31_09635, WG31_14565.
2. Formamidopyrimidine nucleoside triphosphate => 2,5-Diaminopyrimidine nucleoside triphosphate. Formamidopyrimidine nucleoside triphosphate + H2O <=> 2,5-Diaminopyrimidine nucleoside triphosphate + Formate (R05046, EC 3.5.4.16). Catalysed by GTP cyclohydrolase IA: WG31_09635, WG31_14565.
3. 2,5-Diaminopyrimidine nucleoside triphosphate <=> 2,5-Diamino-6-(5'-triphosphoryl-3',4'-trihydroxy-2'-oxopentyl)-amino-4-oxopyrimidine (R05048, EC 3.5.4.16). Catalysed by GTP cyclohydrolase IA: WG31_09635, WG31_14565.
4. 2,5-Diamino-6-(5'-triphosphoryl-3',4'-trihydroxy-2'-oxopentyl)-amino-4-oxopyrimidine => 7,8-Dihydroneopterin 3'-triphosphate. 7,8-Dihydroneopterin 3'-triphosphate + H2O <=> 2,5-Diamino-6-(5'-triphosphoryl-3',4'-trihydroxy-2'-oxopentyl)-amino-4-oxopyrimidine (R04639, EC 3.5.4.16). Catalysed by GTP cyclohydrolase IA: WG31_09635, WG31_14565.
5. 7,8-Dihydroneopterin 3'-triphosphate => 6-Carboxy-5,6,7,8-tetrahydropterin. 7,8-Dihydroneopterin 3'-triphosphate + H2O <=> 6-Carboxy-5,6,7,8-tetrahydropterin + Acetaldehyde + Triphosphate (R09959, EC 4.1.2.50). Catalysed by 6-pyruvoyltetrahydropterin/6-carboxytetrahydropterin synthase: WG31_06305.
6. 6-Carboxy-5,6,7,8-tetrahydropterin => 7-Carboxy-7-carbaguanine. 6-Carboxy-5,6,7,8-tetrahydropterin <=> 7-Carboxy-7-carbaguanine + Ammonia (R10002, EC 4.3.99.3). Catalysed by 7-carboxy-7-deazaguanine synthase: WG31_06315.
7. 7-Carboxy-7-carbaguanine => 7-Cyano-7-carbaguanine. 2 ATP + Ammonia + 7-Carboxy-7-carbaguanine <=> 2 AMP + 2 Diphosphate + 7-Cyano-7-carbaguanine (R09978, EC 6.3.4.20). Catalysed by 7-cyano-7-deazaguanine synthase: WG31_06310.
8. 7-Cyano-7-carbaguanine => 7-Aminomethyl-7-carbaguanine. 7-Aminomethyl-7-carbaguanine + 2 NADP+ <=> 7-Cyano-7-carbaguanine + 2 NADPH + 2 H+ (R07605, EC 1.7.1.13). Catalysed by 7-cyano-7-deazaguanine reductase: WG31_00605.

Molybdenum cofactor biosynthesis, GTP => molybdenum cofactor (module M00880, complete in this genome):
1. GTP => (8S)-3',8-Cyclo-7,8-dihydroguanosine 5'-triphosphate. GTP + S-Adenosyl-L-methionine + Reduced acceptor <=> (8S)-3',8-Cyclo-7,8-dihydroguanosine 5'-triphosphate + 5'-Deoxyadenosine + L-Methionine + Acceptor (R09394, EC 4.1.99.22). Catalysed by GTP 3',8-cyclase: WG31_06120.
2. (8S)-3',8-Cyclo-7,8-dihydroguanosine 5'-triphosphate => Precursor Z. (8S)-3',8-Cyclo-7,8-dihydroguanosine 5'-triphosphate + H2O <=> Precursor Z + Diphosphate (R11372, EC 4.6.1.17). Catalysed by cyclic pyranopterin monophosphate synthase: moaC (WG31_06610).
3. Precursor Z => Molybdopterin. Precursor Z + 2 Thiocarboxy-[sulfur-carrier protein] <=> Molybdopterin + 2 Sulfur-carrier protein (R09395, EC 2.8.1.12). Catalysed by molybdopterin synthase catalytic subunit: WG31_05970.
4. Molybdopterin => Adenylated molybdopterin. ATP + Molybdopterin <=> Diphosphate + Adenylated molybdopterin (R09726, EC 2.7.7.75). Catalysed by molybdopterin adenylyltransferase: WG31_09645.
5. Adenylated molybdopterin => Molybdoenzyme molybdenum cofactor. Adenylated molybdopterin + Molybdate <=> Molybdoenzyme molybdenum cofactor + AMP + H2O (R09735, EC 2.10.1.1). Catalysed by molybdopterin molybdotransferase: WG31_06000, WG31_07790.

Tetrahydrofolate biosynthesis, GTP => THF (module M00126, partly present):
1. GTP => Formamidopyrimidine nucleoside triphosphate. Reaction R00428 (WG31_09635, WG31_14565), as in step 1 of module M00988.
2. Formamidopyrimidine nucleoside triphosphate => 2,5-Diaminopyrimidine nucleoside triphosphate. Reaction R05046 (WG31_09635, WG31_14565), as in step 2 of module M00988.
3. 2,5-Diaminopyrimidine nucleoside triphosphate => 2,5-Diamino-6-(5'-triphosphoryl-3',4'-trihydroxy-2'-oxopentyl)-amino-4-oxopyrimidine. Reaction R05048 (WG31_09635, WG31_14565), as in step 3 of module M00988.
4. 2,5-Diamino-6-(5'-triphosphoryl-3',4'-trihydroxy-2'-oxopentyl)-amino-4-oxopyrimidine => 7,8-Dihydroneopterin 3'-triphosphate. Reaction R04639 (WG31_09635, WG31_14565), as in step 4 of module M00988.
5. 7,8-Dihydroneopterin 3'-triphosphate => Dihydroneopterin phosphate. Reaction R04638.
6. Dihydroneopterin phosphate => 7,8-Dihydroneopterin. Reaction R04621.
7. 7,8-Dihydroneopterin => 6-(Hydroxymethyl)-7,8-dihydropterin. 7,8-Dihydroneopterin <=> Glycolaldehyde + 6-(Hydroxymethyl)-7,8-dihydropterin (R03504, EC 4.1.2.25). Catalysed by 7,8-dihydroneopterin aldolase/epimerase/oxygenase: WG31_00275.
8. 6-(Hydroxymethyl)-7,8-dihydropterin => 6-Hydroxymethyl-7,8-dihydropterin diphosphate. ATP + 6-(Hydroxymethyl)-7,8-dihydropterin <=> AMP + 6-Hydroxymethyl-7,8-dihydropterin diphosphate (R03503, EC 2.7.6.3). Catalysed by 2-amino-4-hydroxy-6-hydroxymethyldihydropteridine diphosphokinase: WG31_03725.
9. From the product of step 7: 6-(Hydroxymethyl)-7,8-dihydropterin => Dihydropteroate. 6-(Hydroxymethyl)-7,8-dihydropterin + 4-Aminobenzoate <=> Dihydropteroate + H2O (R03066, EC 2.5.1.15). Catalysed by dihydropteroate synthase: WG31_12910.
10. From the product of step 8: 6-Hydroxymethyl-7,8-dihydropterin diphosphate => Dihydropteroate. 6-Hydroxymethyl-7,8-dihydropterin diphosphate + 4-Aminobenzoate <=> Diphosphate + Dihydropteroate (R03067, EC 2.5.1.15). Catalysed by dihydropteroate synthase: WG31_12910.
11. Dihydropteroate => Dihydrofolate. ATP + Dihydropteroate + L-Glutamate <=> ADP + Orthophosphate + Dihydrofolate (R02237, EC 6.3.2.12, 6.3.2.17). Catalysed by dihydrofolate synthase / folylpolyglutamate synthase: WG31_12870.
12. Dihydrofolate <=> Tetrahydrofolate. Reaction R00936 or R00939.

Further reactions:
- GTP => 2,5-Diamino-6-(5-phospho-D-ribosylamino)pyrimidin-4(3H)-one. GTP + 4 H2O <=> Formate + 2,5-Diamino-6-(5-phospho-D-ribosylamino)pyrimidin-4(3H)-one + 2 Orthophosphate (R00425, EC 3.5.4.25). Catalysed by 3,4-dihydroxy 2-butanone 4-phosphate synthase / GTP cyclohydrolase II: WG31_09710.
- 7,8-Dihydroneopterin 3'-triphosphate => 6-Pyruvoyltetrahydropterin. 7,8-Dihydroneopterin 3'-triphosphate <=> 6-Pyruvoyltetrahydropterin + Triphosphate (R04286, EC 4.2.3.12). Catalysed by 6-pyruvoyltetrahydropterin/6-carboxytetrahydropterin synthase: WG31_06305.
- 7,8-Dihydroneopterin => 7,8-Dihydroxanthopterin. 7,8-Dihydroneopterin + Oxygen <=> 7,8-Dihydroxanthopterin + Formate + Glycolaldehyde (R11037, EC 1.13.11.81). Catalysed by 7,8-dihydroneopterin aldolase/epimerase/oxygenase: WG31_00275.
- 7,8-Dihydroneopterin <=> 7,8-Dihydromonapterin (R11073, EC 5.1.99.8). Catalysed by 7,8-dihydroneopterin aldolase/epimerase/oxygenase: WG31_00275.
- Tetrahydrofolate <=> THF-L-glutamate. ATP + Tetrahydrofolate + L-Glutamate <=> ADP + Orthophosphate + THF-L-glutamate (R00942, EC 6.3.2.17). Catalysed by dihydrofolate synthase / folylpolyglutamate synthase: WG31_12870.
- Molybdoenzyme molybdenum cofactor => Guanylyl molybdenum cofactor. Molybdoenzyme molybdenum cofactor + GTP <=> Guanylyl molybdenum cofactor + Diphosphate (R11581, EC 2.7.7.77). Catalysed by molybdenum cofactor guanylyltransferase: WG31_07780.
- Chorismate => 4-Amino-4-deoxychorismate. Chorismate + L-Glutamine <=> 4-Amino-4-deoxychorismate + L-Glutamate (R01716, EC 2.6.1.85). Catalysed by para-aminobenzoate synthetase component I: WG31_10150.
- THF-polyglutamate <=> THF-polyglutamate. ATP + THF-polyglutamate(n) + L-Glutamate <=> ADP + Orthophosphate + THF-polyglutamate(n+1) (R04241, EC 6.3.2.17). Catalysed by dihydrofolate synthase / folylpolyglutamate synthase: WG31_12870.

Modules complete in this genome:
- Molybdenum cofactor biosynthesis, GTP => molybdenum cofactor (M00880)
- PreQ1 biosynthesis, GTP => 7-Aminomethyl-7-deazaguanine (M00988)
